A KEGG organism pathway
Organism: Corynebacterium deserti (Prokaryotes > Bacteria > Actinomycetota > Corynebacterium)
Derived from the reference map by orthology, which does not show that the pathway is active here.

## Reaction sequence 1
1) L-Valine <=> 3-Methyl-2-oxobutanoic acid. L-Valine + 2-Oxoglutarate <=> 3-Methyl-2-oxobutanoic acid + L-Glutamate (R01214, EC 2.6.1.42). Catalysed by branched-chain amino acid aminotransferase: ilvE (CDES_09990).
2) 3-Methyl-2-oxobutanoic acid => 2-Dehydropantoate. 5,10-Methylenetetrahydrofolate + 3-Methyl-2-oxobutanoic acid + H2O <=> Tetrahydrofolate + 2-Dehydropantoate (R01226, EC 2.1.2.11). Catalysed by 3-methyl-2-oxobutanoate hydroxymethyltransferase: panB (CDES_00745).
3) 2-Dehydropantoate <=> (R)-Pantoate. (R)-Pantoate + NADP+ <=> 2-Dehydropantoate + NADPH + H+ (R02472, EC 1.1.1.169). Catalysed by 2-dehydropantoate 2-reductase: CDES_05265.
4) New starting compound: L-Aspartate => beta-Alanine. L-Aspartate <=> beta-Alanine + CO2 (R00489, EC 4.1.1.11). Catalysed by aspartate 1-decarboxylase: panD (CDES_00845).
5) (R)-Pantoate + beta-Alanine => Pantothenate. ATP + (R)-Pantoate + beta-Alanine <=> AMP + Diphosphate + Pantothenate (R02473, EC 6.3.2.1). Catalysed by pantoate--beta-alanine ligase: panC1 (CDES_00740), panC2 (CDES_12160).

## Reaction sequence 2
1) Pantothenate => D-4'-Phosphopantothenate. ATP + Pantothenate <=> ADP + D-4'-Phosphopantothenate (R03018, EC 2.7.1.33). Catalysed by type I pantothenate kinase: coaA (CDES_04850).
2) D-4'-Phosphopantothenate => (R)-4'-Phosphopantothenoyl-L-cysteine. CTP + D-4'-Phosphopantothenate + L-Cysteine <=> CMP + Diphosphate + (R)-4'-Phosphopantothenoyl-L-cysteine (R04231, EC 6.3.2.5). Catalysed by phosphopantothenoylcysteine decarboxylase / phosphopantothenate---cysteine ligase: coaBC (CDES_08010).
3) (R)-4'-Phosphopantothenoyl-L-cysteine => Pantetheine 4'-phosphate. (R)-4'-Phosphopantothenoyl-L-cysteine <=> Pantetheine 4'-phosphate + CO2 (R03269, EC 4.1.1.36). Catalysed by phosphopantothenoylcysteine decarboxylase / phosphopantothenate---cysteine ligase: coaBC.
4) Pantetheine 4'-phosphate <=> Dephospho-CoA. ATP + Pantetheine 4'-phosphate <=> Diphosphate + Dephospho-CoA (R03035, EC 2.7.7.3). Catalysed by pantetheine-phosphate adenylyltransferase: coaD (CDES_06490).
5) Dephospho-CoA => CoA. ATP + Dephospho-CoA <=> ADP + CoA (R00130, EC 2.7.1.24). Catalysed by dephospho-CoA kinase: coaE (CDES_06570).

## Reaction sequence 3
1) Uracil <=> 5,6-Dihydrouracil. 5,6-Dihydrouracil + NAD+ <=> Uracil + NADH + H+ (R00977, EC 1.3.1.1). Catalysed by dihydropyrimidine dehydrogenase (NAD+) subunit PreT: CDES_06430; dihydropyrimidine dehydrogenase (NAD+) subunit PreA: CDES_06425.
2) 5,6-Dihydrouracil => 3-Ureidopropionate. 5,6-Dihydrouracil + H2O <=> 3-Ureidopropionate (R02269, EC 3.5.2.2). Catalysed by dihydropyrimidinase: hyuA (CDES_06450).
3) 3-Ureidopropionate => beta-Alanine. 3-Ureidopropionate + H2O <=> beta-Alanine + CO2 + Ammonia (R00905, EC 3.5.1.6). Catalysed by beta-ureidopropionase / N-carbamoyl-L-amino-acid hydrolase: CDES_06445.
4) New starting compound: Thymine => (R)-5,6-Dihydrothymine. (R)-5,6-Dihydrothymine + NAD+ <=> Thymine + NADH + H+ (R11026, EC 1.3.1.1). Catalysed by dihydropyrimidine dehydrogenase (NAD+) subunit PreT: CDES_06430; dihydropyrimidine dehydrogenase (NAD+) subunit PreA: CDES_06425.
5) (R)-5,6-Dihydrothymine => (R)-3-Ureidoisobutyrate. (R)-5,6-Dihydrothymine + H2O <=> (R)-3-Ureidoisobutyrate (R03055, EC 3.5.2.2). Catalysed by dihydropyrimidinase: hyuA.
6) (R)-3-Ureidoisobutyrate => (R)-3-Amino-2-methylpropanoate. (R)-3-Ureidoisobutyrate + H2O <=> (R)-3-Amino-2-methylpropanoate + CO2 + Ammonia (R04666, EC 3.5.1.6). Catalysed by beta-ureidopropionase / N-carbamoyl-L-amino-acid hydrolase: CDES_06445.

## Further reactions
* CoA + Apo-[acyl-carrier protein] => Acyl-carrier protein + Adenosine 3',5'-bisphosphate. CoA + Apo-[acyl-carrier protein] <=> Adenosine 3',5'-bisphosphate + Acyl-carrier protein (R01625, EC 2.7.8.7). Catalysed by holo-[acyl-carrier protein] synthase: acpS (CDES_11270); enterobactin synthetase component D / holo-[acyl-carrier protein] synthase: CDES_08870.
* Acyl-carrier protein => Pantetheine 4'-phosphate + Apo-[acyl-carrier protein]. Acyl-carrier protein + H2O <=> Pantetheine 4'-phosphate + Apo-[acyl-carrier protein] (R01623, EC 3.1.4.14). Catalysed by [acyl-carrier-protein] phosphodiesterase: CDES_08875.
* Pyruvate => (S)-2-Acetolactate. (S)-2-Acetolactate + CO2 <=> 2 Pyruvate (R00226, EC 2.2.1.6). Catalysed by acetolactate synthase I/II/III large subunit: ilvB (CDES_06165); acetolactate synthase I/III small subunit: ilvH (CDES_06170).
* (S)-2-Acetolactate => (R)-2,3-Dihydroxy-3-methylbutanoate. (R)-2,3-Dihydroxy-3-methylbutanoate + NADP+ <=> (S)-2-Acetolactate + NADPH + H+ (R04439, EC 1.1.1.86). Catalysed by ketol-acid reductoisomerase: ilvC (CDES_06175).
* (R)-2,3-Dihydroxy-3-methylbutanoate => 3-Methyl-2-oxobutanoic acid. (R)-2,3-Dihydroxy-3-methylbutanoate <=> 3-Methyl-2-oxobutanoic acid + H2O (R04441, EC 4.2.1.9). Catalysed by dihydroxy-acid dehydratase: ilvD (CDES_06150).
* Pantetheine => Pantetheine 4'-phosphate. ATP + Pantetheine <=> ADP + Pantetheine 4'-phosphate (R02971, EC 2.7.1.33). Catalysed by type I pantothenate kinase: coaA.
* N-((R)-Pantothenoyl)-L-cysteine => (R)-4'-Phosphopantothenoyl-L-cysteine. ATP + N-((R)-Pantothenoyl)-L-cysteine <=> ADP + (R)-4'-Phosphopantothenoyl-L-cysteine (R04391, EC 2.7.1.33). Catalysed by type I pantothenate kinase: coaA.

## Other genes on the map
* /: holo-[acyl-carrier protein] synthase [EC:6.3.2.14 2.7.8.7]

## Compounds on the reference map, across all species
CoA; Pyruvate; L-Aspartate; Adenosine 3',5'-bisphosphate; L-Cysteine; beta-Alanine; Uracil; 3-Methyl-2-oxobutanoic acid; L-Valine; Acyl-carrier protein; 5,6-Dihydrouracil; (R)-Pantoate; Spermine; Pantetheine; Pantothenate; Dephospho-CoA; 2-Dehydropantoate; (R)-4-Dehydropantoate; (R)-3,3-Dimethylmalate; Pantetheine 4'-phosphate; 3-Ureidopropionate; D-4'-Phosphopantothenate; Apo-[acyl-carrier protein]; N-((R)-Pantothenoyl)-L-cysteine; (R)-2,3-Dihydroxy-3-methylbutanoate; (R)-4'-Phosphopantothenoyl-L-cysteine; 3-Aminopropanal; Pantothenol; (S)-2-Acetolactate; (R)-4-Phosphopantoate

The pathway described above: Pantothenate and CoA biosynthesis - Corynebacterium deserti
KEGG pathway cdx00770
Class: Metabolism > Metabolism of cofactors and vitamins

## Modules complete in this genome
* Valine/isoleucine biosynthesis, pyruvate => valine / 2-oxobutanoate => isoleucine (M00019)
* Pyrimidine degradation, uracil => beta-alanine, thymine => 3-aminoisobutanoate (M00046)
* Pantothenate biosynthesis, valine/L-aspartate => pantothenate (M00119)
* Coenzyme A biosynthesis, pantothenate => CoA (M00120)

## Related pathways
* Glycolysis / Gluconeogenesis; Pyrimidine metabolism; Alanine, aspartate and glutamate metabolism; Cysteine and methionine metabolism; Arginine and proline metabolism; beta-Alanine metabolism; Propanoate metabolism
